Heme biosynthesis in Isoptericola variabilis 225

Genome GCF_000215105.1 (Actinomycetota); 11 of 14 orthologous groups present.

- GlnS, Glutamyl-tRNA synthetase (COG0008; EC 6.1.1.17): ISOVA_RS10790 (WP_267878933.1, 488 aa)
  tRNA(Glu) + L-glutamate + ATP = L-glutamyl-tRNA(Glu) + AMP + diphosphate
- HemA, Glutamyl-tRNA reductase (COG0373; EC 1.2.1.70): ISOVA_RS14430 (WP_013839933.1, 478 aa)
  (S)-4-amino-5-oxopentanoate + tRNA(Glu) + NADP(+) = L-glutamyl-tRNA(Glu) + NADPH + H(+)
- HemL, Glutamate-1-semialdehyde aminotransferase (COG0001; EC 5.4.3.8): ISOVA_RS14460 (WP_049788492.1, 449 aa)
  (S)-4-amino-5-oxopentanoate = 5-aminolevulinate
- HemB, Delta-aminolevulinic acid dehydratase (porphobilinogen synthase) (COG0113; EC 4.2.1.24): ISOVA_RS14455 (WP_013839938.1, 341 aa)
  2 5-aminolevulinate = porphobilinogen + 2 H2O + H(+)
- HemC, Porphobilinogen deaminase (COG0181; EC 2.5.1.61): ISOVA_RS14445 (WP_013839936.1, 364 aa)
  4 porphobilinogen + H2O = hydroxymethylbilane + 4 NH4(+)
- HemD, Uroporphyrinogen-III synthase (COG1587; EC 4.2.1.75): ISOVA_RS11190 (WP_041294868.1, 377 aa), ISOVA_RS14450 (WP_013839937.1, 276 aa)
  hydroxymethylbilane = uroporphyrinogen III + H2O
- HemE, Uroporphyrinogen-III decarboxylase (COG0407; EC 4.1.1.37): ISOVA_RS14435 (WP_013839934.1, 380 aa)
  uroporphyrinogen III + 4 H(+) = coproporphyrinogen III + 4 CO2
- HemN, Coproporphyrinogen III oxidase, SAM-dependent (COG0635; EC 1.3.98.3): ISOVA_RS10010 (WP_013839115.1, 417 aa)
  coproporphyrinogen III + 2 S-adenosyl-L-methionine = protoporphyrinogen IX + 2 5'-deoxyadenosine + 2 L-methionine + 2 CO2
- HemY, Protoporphyrinogen IX oxidase (COG1232; EC 1.3.3.4): ISOVA_RS14440 (WP_013839935.1, 492 aa)
  protoporphyrinogen IX + 3 O2 = protoporphyrin IX + 3 H2O2
- HemH, Protoheme ferro-lyase (ferrochelatase) (COG0276; EC 4.99.1.1): ISOVA_RS12335 (WP_013839555.1, 382 aa)
- CysG2, Siroheme synthase (precorrin-2 oxidase/ferrochelatase domain) (COG1648; EC 1.3.1.76): ISOVA_RS03765 (WP_013837927.1, 429 aa)
  precorrin-2 + NAD(+) = sirohydrochlorin + NADH + 2 H(+)
Not found in this genome: HemF (COG0408), FldA (COG0716), HemJ (COG1981)
